Organism: Oropetium thomaeum
Source: MapMan bin assignment (PLAZA 5.0)

Polypeptide (8):
Ot_Chr1_g18431, Ot_Chr1_gn31924, Ot_Chr2_g06695, Ot_Chr2_g15816, Ot_Chr5_g03208, Ot_Chr5_g03640, Ot_Chr7_gn38307, Ot_Un170_gn40662

Receptor (1):
Ot_Chr10_gn30037

MapMan bin: Phytohormone action > signalling peptides > NCRP (non-cysteine-rich-peptide) category > PIP/PIPL-peptide activity
Identifier: 11.10.1.1
Parent bin: Phytohormone action > signalling peptides > NCRP (non-cysteine-rich-peptide) category
Child terms with annotated genes: Phytohormone action > signalling peptides > NCRP (non-cysteine-rich-peptide) category > PIP/PIPL-peptide activity > PIP/PIPL-precursor polypeptide (8); Phytohormone action > signalling peptides > NCRP (non-cysteine-rich-peptide) category > PIP/PIPL-peptide activity > PIP/PIPL peptide receptor (RLK7) (1)
